Oxidative phosphorylation - Malassezia sympodialis
KEGG pathway msym00190
Organism: Malassezia sympodialis (Eukaryotes > Fungi > Basidiomycetes > Malasseziomycetes)
Projected from a reference pathway through KEGG orthologs, so not all of it need apply to this organism.
Class: Metabolism > Energy metabolism

## Reactions
- Succinate + Quinone => Fumarate + Hydroquinone. Quinone + Succinate <=> Hydroquinone + Fumarate (R02164, EC 1.3.5.1). Catalysed by succinate dehydrogenase (ubiquinone) flavoprotein subunit: MSY001_1656; succinate dehydrogenase (ubiquinone) iron-sulfur subunit: MSY001_2878; succinate dehydrogenase (ubiquinone) cytochrome b560 subunit: MSY001_1508; succinate dehydrogenase (ubiquinone) membrane anchor subunit: MSY001_1102.
- Ubiquinone + NADH + H+ => Ubiquinol + NAD+. Ubiquinone + NADH + H+ + 4 H+ <=> Ubiquinol + NAD+ + 4 H+ (R11945, EC 7.1.1.2). Catalysed by NADH dehydrogenase (ubiquinone) Fe-S protein 1: MSY001_0969; NADH dehydrogenase (ubiquinone) Fe-S protein 2: MSY001_3241; NADH dehydrogenase (ubiquinone) Fe-S protein 3: MSY001_2831; NADH dehydrogenase (ubiquinone) Fe-S protein 8: MSY001_2757; NADH dehydrogenase (ubiquinone) flavoprotein 1: MSY001_2096; NADH dehydrogenase (ubiquinone) flavoprotein 2: MSY001_2761.
- Ubiquinone + Succinate <=> Ubiquinol + Fumarate (R13223, EC 1.3.5.1). Catalysed by succinate dehydrogenase (ubiquinone) flavoprotein subunit: MSY001_1656; succinate dehydrogenase (ubiquinone) iron-sulfur subunit: MSY001_2878.

## Other genes on the map
- MSY001_2459: uncharacterized protein [K03937]
- MSY001_2129: uncharacterized protein [K03939]
- MSY001_3353: uncharacterized protein [K03946]
- MSY001_1463: uncharacterized protein [K03949]
- MSY001_2644: uncharacterized protein [K03950]
- MSY001_1169: uncharacterized protein [K03952]
- MSY001_0118: uncharacterized protein [K03953]
- MSY001_1607: uncharacterized protein [K03955]
- MSY001_3126: uncharacterized protein [K11352]
- MSY001_0435: uncharacterized protein [K11353]
- MSY001_2036: uncharacterized protein [K03963]
- MSY001_1488: uncharacterized protein [K03964]
- MSY001_1094: uncharacterized protein [K00411; EC 7.1.1.8]
- MSY001_2943: uncharacterized protein [K00413]
- MSY001_2959: uncharacterized protein [K00415]
- MSY001_2692: uncharacterized protein [K00417]
- MSY001_1501: uncharacterized protein [K00418]
- MSY001_1715: uncharacterized protein [K02257; EC 2.5.1.141]
- MSY001_1079: uncharacterized protein [K02263]
- MSY001_2624: uncharacterized protein [K02264]
- MSY001_0925: uncharacterized protein [K02265]
- MSY001_3148: uncharacterized protein [K02267]
- MSY001_1613: uncharacterized protein [K02258]
- MSY001_2004: uncharacterized protein [K02259; EC 1.17.99.9]
- MSY001_1686: uncharacterized protein [K02260]
- MSY001_0383: uncharacterized protein [K02133; EC 7.1.2.2]
- MSY001_2583: uncharacterized protein [K02136]
- MSY001_2521: uncharacterized protein [K02134]
- MSY001_1086: uncharacterized protein [K02135]
- MSY001_2554: uncharacterized protein [K02137]
- MSY001_3066: uncharacterized protein [K02127]
- MSY001_3422: uncharacterized protein [K01549]
- MSY001_0205: uncharacterized protein [K02140]
- MSY001_1800: uncharacterized protein [K02141]
- MSY001_0513: uncharacterized protein [K02142]
- MSY001_3443: uncharacterized protein [K02145; EC 7.1.2.2]
- MSY001_2862: uncharacterized protein [K02147]
- MSY001_3121: uncharacterized protein [K02148]
- MSY001_2216: uncharacterized protein [K02149]
- MSY001_0198: uncharacterized protein [K02150]
- MSY001_0817: uncharacterized protein [K02151]
- MSY001_1321: uncharacterized protein [K02152]
- MSY001_1113: uncharacterized protein [K02144]
- MSY001_3376: uncharacterized protein [K02154]
- MSY001_0730: uncharacterized protein [K02155]
- MSY001_0549: uncharacterized protein [K03661]
- MSY001_0103: uncharacterized protein [K02146]
- MSY001_1897: uncharacterized protein [K01535; EC 7.1.2.1]
- MSY001_1943: uncharacterized protein [K01507; EC 3.6.1.1]

## Modules complete in this genome
- Succinate dehydrogenase (ubiquinone) (M00148)
